DNA replication - Streptomyces graminofaciens
KEGG pathway sgrf03030
Organism: Streptomyces graminofaciens (Prokaryotes > Bacteria > Actinomycetota > Streptomyces)
Projected from a reference pathway through KEGG orthologs, so not all of it need apply to this organism.
Class: Genetic Information Processing > Replication and repair

A complex network of interacting proteins and enzymes is required for DNA replication. Generally, DNA replication follows a multistep enzymatic pathway. At the DNA replication fork, a DNA helicase (DnaB or MCM complex) precedes the DNA synthetic machinery and unwinds the duplex parental DNA in cooperation with the SSB or RPA. On the leading strand, replication occurs continuously in a 5 to 3 direction, whereas on the lagging strand, DNA replication occurs discontinuously by synthesis and joining of short Okazaki fragments. In prokaryotes, the leading strand replication apparatus consists of a DNA polymerase (pol III core), a sliding clamp (beta), and a clamp loader (gamma delta complex). The DNA primase (DnaG) is needed to form RNA primers. Normally, during replication of the lagging-strand DNA template, an RNA primer is removed either by an RNase H or by the 5 to 3 exonuclease activity of DNA pol I, and the DNA ligase joins the Okazaki fragments. In eukaryotes, three DNA polymerases (alpha, delta, and epsilon) have been identified. DNA primase forms a permanent complex with DNA polymerase alpha. PCNA and RFC function as a clamp and a clamp loader. FEN 1 and RNase H1 remove the RNA from the Okazaki fragments and DNA ligase I joins the DNA.

## Genes
SGFS_033570: DNA polymerase III subunit epsilon [K02342; EC 2.7.7.7]
SGFS_075830: putative uncharacterized protein [K02342; EC 2.7.7.7]
SGFS_088630: DNA polymerase III subunit epsilon [K02342; EC 2.7.7.7]
SGFS_092620: putative exonuclease [K02342; EC 2.7.7.7]
SGFS_085400: DNA-directed DNA polymerase [K02337; EC 2.7.7.7]
SGFS_057930: hypothetical protein [K02343; EC 2.7.7.7]
SGFS_067830: putative DNA polymerase III delta' subunit [K02341; EC 2.7.7.7]
SGFS_077170: uncharacterized protein [K02340; EC 2.7.7.7]
SGFS_013550: hypothetical protein [K02338; EC 2.7.7.7]
SGFS_059930: DNA polymerase III subunit beta [K02338; EC 2.7.7.7]
SGFS_013450: hypothetical protein [K02314; EC 5.6.2.3]
SGFS_059600: Replicative DNA helicase [K02314; EC 5.6.2.3]
SGFS_078490: DNA primase [K02316; EC 2.7.7.101]
SGFS_000130: Single-stranded DNA-binding protein [K03111]
SGFS_059640: Single-stranded DNA-binding protein [K03111]
SGFS_075870: Single-stranded DNA-binding protein [K03111]
SGFS_005740: hypothetical protein [K03469; EC 3.1.26.4]
SGFS_081530: hypothetical protein [K22316; EC 3.1.26.4, 3.1.3.73]
SGFS_037200: Ribonuclease HII [K03470; EC 3.1.26.4]
SGFS_086150: PolA protein [K02335; EC 2.7.7.7]
SGFS_040500: DNA ligase [K01972; EC 6.5.1.2]
